L-tryptophan degradation via kynurenine pathway in Penicillium decumbens

Class: Amino-acid degradation. Proteins placed by automatic annotation (unreviewed entries).

Sub-pathway: L-kynurenine from L-tryptophan
Step 2 of 2: arylformamidase (EC 3.5.1.9). Genes: PENDEC_c002G01544 (A0A1V6PM48)
  N-formyl-L-kynurenine + H2O = L-kynurenine + formate + H(+) [RHEA:13009]
